Lipoprotein biosynthesis (signal peptide cleavage) in Alkalibacterium pelagium

Class: Protein modification. Proteins placed by automatic annotation (unreviewed entries).

Other members. Genes: lspA (SAMN04488099_108116, A0A1H7L1Q6)
